Sphingolipid metabolism - Phycicoccus sp. HDW14
KEGG pathway phw00600
Organism: Phycicoccus sp. HDW14 (Prokaryotes > Bacteria > Actinomycetota > Phycicoccus)
The steps and any description are KEGG's general ones. This genome's genes are matched to them by orthology.
Class: Metabolism > Lipid metabolism

## Reactions
* Sphingosine 1-phosphate => Ethanolamine phosphate. Sphingosine 1-phosphate <=> Ethanolamine phosphate + Hexadecenal (R06516, EC 4.1.2.27). Catalysed by sphinganine-1-phosphate aldolase: G7075_14725.
* Sphinganine 1-phosphate => Ethanolamine phosphate. Sphinganine 1-phosphate <=> Ethanolamine phosphate + Hexadecanal (R02464, EC 4.1.2.27). Catalysed by sphinganine-1-phosphate aldolase: G7075_14725.
* Digalactosylceramide => Galactosylceramide. Digalactosylceramide + H2O <=> Galactosylceramide + D-Galactose (R04019, EC 3.2.1.22). Catalysed by alpha-galactosidase: G7075_15610.
* alpha-D-Galactosyl-(1->4)-beta-D-galactosyl-(1->4)-beta-D-glucosyl-(1<->1)-ceramide => Lactosylceramide. alpha-D-Galactosyl-(1->4)-beta-D-galactosyl-(1->4)-beta-D-glucosyl-(1<->1)-ceramide + H2O <=> D-Galactose + Lactosylceramide (R03618, EC 3.2.1.22). Catalysed by alpha-galactosidase: G7075_15610.
